A KEGG organism pathway
Organism: Streptomyces cavourensis (Prokaryotes > Bacteria > Actinomycetota > Streptomyces)
Derived from the reference map by orthology, which does not show that the pathway is active here.

[Reaction sequence 1]
Step 1: L-Aspartate => 4-Phospho-L-aspartate. ATP + L-Aspartate <=> ADP + 4-Phospho-L-aspartate (R00480, EC 2.7.2.4). Catalysed by aspartate kinase: CVT27_14670.
Step 2: 4-Phospho-L-aspartate => L-Aspartate 4-semialdehyde. L-Aspartate 4-semialdehyde + Orthophosphate + NADP+ <=> 4-Phospho-L-aspartate + NADPH + H+ (R02291, EC 1.2.1.11). Catalysed by aspartate-semialdehyde dehydrogenase: CVT27_09820, CVT27_14665.
Step 3: L-Aspartate 4-semialdehyde => (2S,4S)-4-Hydroxy-2,3,4,5-tetrahydrodipicolinate. L-Aspartate 4-semialdehyde + Pyruvate <=> (2S,4S)-4-Hydroxy-2,3,4,5-tetrahydrodipicolinate + H2O (R10147, EC 4.3.3.7). Catalysed by 4-hydroxy-tetrahydrodipicolinate synthase: dapA (CVT27_06140), CVT27_25950.
Step 4: (2S,4S)-4-Hydroxy-2,3,4,5-tetrahydrodipicolinate => 2,3,4,5-Tetrahydrodipicolinate. 2,3,4,5-Tetrahydrodipicolinate + NAD+ + H2O <=> (2S,4S)-4-Hydroxy-2,3,4,5-tetrahydrodipicolinate + NADH + H+ (R04198, EC 1.17.1.8). Catalysed by 4-hydroxy-tetrahydrodipicolinate reductase: CVT27_25925. Alternatively: 2,3,4,5-Tetrahydrodipicolinate + NADP+ + H2O <=> (2S,4S)-4-Hydroxy-2,3,4,5-tetrahydrodipicolinate + NADPH + H+ (R04199, EC 1.17.1.8). Catalysed by 4-hydroxy-tetrahydrodipicolinate reductase: CVT27_25925.
Step 5: 2,3,4,5-Tetrahydrodipicolinate => N-Succinyl-2-L-amino-6-oxoheptanedioate. Succinyl-CoA + 2,3,4,5-Tetrahydrodipicolinate + H2O <=> CoA + N-Succinyl-2-L-amino-6-oxoheptanedioate (R04365, EC 2.3.1.117). Catalysed by 2,3,4,5-tetrahydropyridine-2,6-dicarboxylate N-succinyltransferase: dapD (CVT27_06145).
Step 6: N-Succinyl-2-L-amino-6-oxoheptanedioate <=> N-Succinyl-LL-2,6-diaminoheptanedioate. N-Succinyl-LL-2,6-diaminoheptanedioate + 2-Oxoglutarate <=> N-Succinyl-2-L-amino-6-oxoheptanedioate + L-Glutamate (R04475, EC 2.6.1.17). Catalysed by acetylornithine/N-succinyldiaminopimelate aminotransferase: CVT27_04445; N-succinyldiaminopimelate aminotransferase: CVT27_14990.
Step 7: N-Succinyl-LL-2,6-diaminoheptanedioate => LL-2,6-Diaminoheptanedioate. N-Succinyl-LL-2,6-diaminoheptanedioate + H2O <=> Succinate + LL-2,6-Diaminoheptanedioate (R02734, EC 3.5.1.18). Catalysed by succinyl-diaminopimelate desuccinylase: CVT27_22800.
Step 8: LL-2,6-Diaminoheptanedioate <=> meso-2,6-Diaminoheptanedioate (R02735, EC 5.1.1.7). Catalysed by diaminopimelate epimerase: CVT27_26215, dapF (CVT27_28140).
Step 9: meso-2,6-Diaminoheptanedioate => L-Lysine. meso-2,6-Diaminoheptanedioate <=> L-Lysine + CO2 (R00451, EC 4.1.1.20). Catalysed by diaminopimelate decarboxylase: lysA (CVT27_23865), lysA (CVT27_30320), CVT27_30870.

[Reaction sequence 2 (genes listed for only part of it)]
Step 1: L-2-Aminoadipate => LysW-gamma-L-alpha-aminoadipate. L-2-Aminoadipate + alpha-Aminoadipate carrier protein LysW + ATP <=> LysW-gamma-L-alpha-aminoadipate + ADP + Orthophosphate (R09775, EC 6.3.2.43). Catalysed by [lysine-biosynthesis-protein LysW]---L-2-aminoadipate ligase: CVT27_15440.
Step 2: LysW-gamma-L-alpha-aminoadipate => LysW-gamma-L-alpha-aminoadipyl 6-phosphate. LysW-gamma-L-alpha-aminoadipate + ATP <=> LysW-gamma-L-alpha-aminoadipyl 6-phosphate + ADP (R09776, EC 2.7.2.17). Catalysed by [amino group carrier protein]-L-2-aminoadipate/L-glutamate 6-kinase: CVT27_15450.
Step 3: LysW-gamma-L-alpha-aminoadipyl 6-phosphate => LysW-gamma-L-alpha-aminoadipate 6-semialdehyde. LysW-gamma-L-alpha-aminoadipyl 6-phosphate + NADPH + H+ <=> LysW-gamma-L-alpha-aminoadipate 6-semialdehyde + NADP+ + Orthophosphate (R09777, EC 1.2.1.103). Catalysed by [amino group carrier protein]-6-phospho-L-2-aminoadipate/5-phospho-L-glutamate reductase: argC (CVT27_15445).
Step 4: LysW-gamma-L-alpha-aminoadipate 6-semialdehyde => LysW-gamma-L-lysine. Reaction R09778. No gene is listed for this step.
Step 5: LysW-gamma-L-lysine => L-Lysine. Reaction R09779. No gene is listed for this step.

[Further reactions]
- meso-2,6-Diaminoheptanedioate => UDP-N-acetylmuramoyl-L-alanyl-gamma-D-glutamyl-meso-2,6-diaminopimelate. ATP + UDP-N-acetylmuramoyl-L-alanyl-D-glutamate + meso-2,6-Diaminoheptanedioate <=> ADP + Orthophosphate + UDP-N-acetylmuramoyl-L-alanyl-gamma-D-glutamyl-meso-2,6-diaminopimelate (R02788, EC 6.3.2.13). Catalysed by UDP-N-acetylmuramoyl-L-alanyl-D-glutamate--2,6-diaminopimelate ligase: CVT27_07125.
- UDP-N-acetylmuramoyl-L-alanyl-gamma-D-glutamyl-meso-2,6-diaminopimelate => UDP-N-acetylmuramoyl-L-alanyl-D-glutamyl-6-carboxy-L-lysyl-D-alanyl-D-alanine. ATP + UDP-N-acetylmuramoyl-L-alanyl-gamma-D-glutamyl-meso-2,6-diaminopimelate + D-Alanyl-D-alanine <=> ADP + Orthophosphate + UDP-N-acetylmuramoyl-L-alanyl-D-glutamyl-6-carboxy-L-lysyl-D-alanyl-D-alanine (R04617, EC 6.3.2.10). Catalysed by UDP-N-acetylmuramoyl-tripeptide--D-alanyl-D-alanine ligase: CVT27_07120.
- L-Homoserine <=> L-Aspartate 4-semialdehyde. L-Homoserine + NAD+ <=> L-Aspartate 4-semialdehyde + NADH + H+ (R01773, EC 1.1.1.3). Catalysed by homoserine dehydrogenase: CVT27_23870.
- L-Homoserine <=> L-Aspartate 4-semialdehyde. L-Homoserine + NADP+ <=> L-Aspartate 4-semialdehyde + NADPH + H+ (R01775, EC 1.1.1.3). Catalysed by homoserine dehydrogenase: CVT27_23870.

[Compounds on the reference map, across all species]
Acetyl-CoA; 2-Oxoglutarate; L-Lysine; L-Aspartate; L-Homoserine; 2-Oxoadipate; L-Aspartate 4-semialdehyde; N6-(L-1,3-Dicarboxypropyl)-L-lysine; LL-2,6-Diaminoheptanedioate; meso-2,6-Diaminoheptanedioate; L-2-Aminoadipate; (R)-2-Hydroxybutane-1,2,4-tricarboxylate; 4-Phospho-L-aspartate; L-2-Amino-6-oxoheptanedioate; 2,3,4,5-Tetrahydrodipicolinate; (Z)-But-1-ene-1,2,4-tricarboxylate; L-2-Aminoadipate 6-semialdehyde; N6-Acetyl-LL-2,6-diaminoheptanedioate; N-Succinyl-LL-2,6-diaminoheptanedioate; N-Succinyl-2-L-amino-6-oxoheptanedioate; UDP-N-acetylmuramoyl-L-alanyl-gamma-D-glutamyl-meso-2,6-diaminopimelate; UDP-N-acetylmuramoyl-L-alanyl-D-glutamyl-6-carboxy-L-lysyl-D-alanyl-D-alanine; alpha-Aminoadipoyl-S-acyl enzyme; N-Acetyl-L-2-amino-6-oxopimelate; L-2-Aminoadipate adenylate; Homoisocitrate; L-Pyrrolysine; LysW-gamma-L-alpha-aminoadipate; LysW-gamma-L-alpha-aminoadipyl 6-phosphate; LysW-gamma-L-alpha-aminoadipate 6-semialdehyde; LysW-gamma-L-lysine; (2S,4S)-4-Hydroxy-2,3,4,5-tetrahydrodipicolinate; (2R,3R)-3-Methylornithine; (2R,3R)-3-Methylornithinyl-N6-lysine; (2R,3R)-3-Methylglutamyl-5-semialdehyde-N6-lysine

The pathway described above: Lysine biosynthesis - Streptomyces cavourensis
KEGG pathway scav00300
Class: Metabolism > Amino acid metabolism

[Modules complete in this genome]
- Lysine biosynthesis, succinyl-DAP pathway, aspartate => lysine (M00016)

[Related pathways]
- Glycolysis / Gluconeogenesis; Citrate cycle (TCA cycle); Alanine, aspartate and glutamate metabolism; Glycine, serine and threonine metabolism; Lysine degradation; Peptidoglycan biosynthesis; Pyruvate metabolism
